TRNA-queuosine biosynthesis in Acetivibrio saccincola

Class: tRNA modification. Proteins placed by automatic annotation (unreviewed entries).

Member: tRNA-guanosine(34) preQ1 transglycosylase (EC 2.4.2.29). Genes: tgt (HVS_09115, A0A2K9E2Y9)
  7-aminomethyl-7-carbaguanine + guanosine(34) in tRNA = 7-aminomethyl-7-carbaguanosine(34) in tRNA + guanine [RHEA:24104]
Member: S-adenosylmethionine:tRNA ribosyltransferase-isomerase (EC 2.4.99.17). Genes: queA (HVS_09120, A0A2K9EQF7)
  7-aminomethyl-7-carbaguanosine(34) in tRNA + S-adenosyl-L-methionine = epoxyqueuosine(34) in tRNA + adenine + L-methionine + 2 H(+) [RHEA:32155]
Member: epoxyqueuosine reductase (EC 1.17.99.6). Genes: queH (HVS_15850, A0A2K9ETZ7)
  epoxyqueuosine(34) in tRNA + AH2 = queuosine(34) in tRNA + A + H2O [RHEA:32159]
